A KEGG organism pathway
Organism: Roseobacter denitrificans (Prokaryotes > Bacteria > Alphaproteobacteria > Roseobacter)
The steps and any description are KEGG's general ones. This genome's genes are matched to them by orthology.

Reaction sequence 1 (genes listed for only part of it)
1. L-Glutamate => 4-Aminobutanoate. Reaction R00261. No gene is listed for this step.
2. 4-Aminobutanoate <=> Succinate semialdehyde. 4-Aminobutanoate + 2-Oxoglutarate <=> Succinate semialdehyde + L-Glutamate (R01648, EC 2.6.1.19). Catalysed by 4-aminobutyrate aminotransferase / (S)-3-amino-2-methylpropionate transaminase / 5-aminovalerate transaminase: gabT (RD1_0839). Alternatively: 4-Aminobutanoate + Pyruvate <=> Succinate semialdehyde + L-Alanine (R10178, EC 2.6.1.96). Catalysed by 4-aminobutyrate---pyruvate transaminase: RD1_2337.
3. Succinate semialdehyde => Succinate. Succinate semialdehyde + NAD+ + H2O <=> Succinate + NADH + H+ (R00713, EC 1.2.1.16). Catalysed by succinate-semialdehyde dehydrogenase / glutarate-semialdehyde dehydrogenase: gabD (RD1_0927). Alternatively: Succinate semialdehyde + NADP+ + H2O <=> Succinate + NADPH + H+ (R00714, EC 1.2.1.16, 1.2.1.79). Catalysed by succinate-semialdehyde dehydrogenase / glutarate-semialdehyde dehydrogenase: gabD.

Reaction sequence 2 (genes listed for only part of it)
1. Acetyl-CoA <=> Acetoacetyl-CoA. 2 Acetyl-CoA <=> CoA + Acetoacetyl-CoA (R00238, EC 2.3.1.9). Catalysed by acetyl-CoA C-acetyltransferase: bktB (RD1_0201), phbA (RD1_3394), RD1_0025, fadA (RD1_3972).
2. Acetoacetyl-CoA + Acetyl-CoA => (S)-3-Hydroxy-3-methylglutaryl-CoA. Reaction R01978. No gene is listed for this step.
3. (S)-3-Hydroxy-3-methylglutaryl-CoA => Acetoacetate + Acetyl-CoA. (S)-3-Hydroxy-3-methylglutaryl-CoA <=> Acetyl-CoA + Acetoacetate (R01360, EC 4.1.3.4). Catalysed by hydroxymethylglutaryl-CoA lyase: mvaB (RD1_3295).
4. Acetoacetate <=> (R)-3-Hydroxybutanoate. (R)-3-Hydroxybutanoate + NAD+ <=> Acetoacetate + NADH + H+ (R01361, EC 1.1.1.30). Catalysed by 3-hydroxybutyrate dehydrogenase: bdhA (RD1_2738).
5. From the product of step 3: Acetoacetate => Acetone. Reaction R01366. No gene is listed for this step.

Further reactions
- Acetoacetate <=> Acetoacetyl-CoA. Succinyl-CoA + Acetoacetate <=> Succinate + Acetoacetyl-CoA (R00410, EC 2.8.3.5). Catalysed by 3-oxoacid CoA-transferase subunit A: dxnG (RD1_2130); 3-oxoacid CoA-transferase subunit B: dxnH (RD1_2128).
- Succinate <=> Fumarate. Quinone + Succinate <=> Hydroquinone + Fumarate (R02164, EC 1.3.5.1). Catalysed by succinate dehydrogenase flavoprotein subunit: sdhA (RD1_1628); succinate dehydrogenase iron-sulfur subunit: sdhB (RD1_1630); succinate dehydrogenase cytochrome b subunit: sdhC (RD1_1626); succinate dehydrogenase membrane anchor subunit: sdhD (RD1_1627).
- Pyruvate => (S)-2-Acetolactate. (S)-2-Acetolactate + CO2 <=> 2 Pyruvate (R00226, EC 2.2.1.6). Catalysed by acetolactate synthase I/II/III large subunit: ilvB (RD1_2812), alsS (RD1_1674), ilvB (RD1_2449); acetolactate synthase I/III small subunit: ilvN (RD1_2813).
- Butanoic acid <=> Butanoylphosphate. ATP + Butanoic acid <=> ADP + Butanoylphosphate (R01688, EC 2.7.2.7). Catalysed by butyrate kinase: buk (RD1_0841).
- Crotonoyl-CoA <=> (S)-3-Hydroxybutanoyl-CoA. (S)-3-Hydroxybutanoyl-CoA <=> Crotonoyl-CoA + H2O (R03026, EC 4.2.1.150, 4.2.1.17). Catalysed by short-chain-enoyl-CoA hydratase: RD1_0205, RD1_0509; 3-hydroxyacyl-CoA dehydrogenase / enoyl-CoA hydratase / 3-hydroxybutyryl-CoA epimerase: fadJ (RD1_3973).
- (S)-3-Hydroxybutanoyl-CoA <=> Acetoacetyl-CoA. (S)-3-Hydroxybutanoyl-CoA + NAD+ <=> Acetoacetyl-CoA + NADH + H+ (R01975, EC 1.1.1.35). Catalysed by 3-hydroxyacyl-CoA dehydrogenase / enoyl-CoA hydratase / 3-hydroxybutyryl-CoA epimerase: fadJ.
- (S)-3-Hydroxybutanoyl-CoA <=> Acetoacetyl-CoA. (S)-3-Hydroxybutanoyl-CoA + NADP+ <=> Acetoacetyl-CoA + NADPH + H+ (R01976, EC 1.1.1.157). Catalysed by 3-hydroxybutyryl-CoA dehydrogenase: bhbD (RD1_1385).
- (S)-3-Hydroxybutanoyl-CoA <=> (R)-3-Hydroxybutanoyl-CoA (R03276, EC 5.1.2.3). Catalysed by 3-hydroxyacyl-CoA dehydrogenase / enoyl-CoA hydratase / 3-hydroxybutyryl-CoA epimerase: fadJ.
- (R)-3-Hydroxybutanoyl-CoA <=> Acetoacetyl-CoA. (R)-3-Hydroxybutanoyl-CoA + NADP+ <=> Acetoacetyl-CoA + NADPH + H+ (R01977, EC 1.1.1.36). Catalysed by acetoacetyl-CoA reductase: phbB (RD1_3395).
- (R)-3-Hydroxybutanoyl-CoA <=> Crotonoyl-CoA. (R)-3-Hydroxybutanoyl-CoA <=> Crotonoyl-CoA + H2O (R03027, EC 4.2.1.55). Catalysed by 3-hydroxybutyryl-CoA dehydratase: RD1_3522, RD1_0507.
- (R)-3-Hydroxybutanoyl-CoA <=> Poly-beta-hydroxybutyrate. n (R)-3-Hydroxybutanoyl-CoA <=> Poly-beta-hydroxybutyrate + n CoA (R04254, EC 2.3.1.304). Catalysed by poly[(R)-3-hydroxyalkanoate] polymerase subunit PhaC: phaC (RD1_1888).
- Poly-beta-hydroxybutyrate <=> (R)-3-((R)-3-Hydroxybutanoyloxy)butanoate. Poly-beta-hydroxybutyrate + H2O <=> Poly[(R)-3-hydroxybutanoate]x + (R)-3-((R)-3-Hydroxybutanoyloxy)butanoate (R05118, EC 3.1.1.75). Catalysed by poly(3-hydroxybutyrate) depolymerase: phaZ (RD1_1887).
- Maleic acid <=> Fumarate (R01087, EC 5.2.1.1). Catalysed by maleate isomerase: RD1_3471.

Name of this pathway: Butanoate metabolism - Roseobacter denitrificans
KEGG pathway rde00650
Class: Metabolism > Carbohydrate metabolism
